Heme O biosynthesis in Pandoraea terrae

Class: Porphyrin-containing compound metabolism. Proteins placed by automatic annotation (unreviewed entries).

Sub-pathway: heme O from protoheme
Step 1 of 1: heme o synthase (EC 2.5.1.141). Genes: ctaB (PTE30175_05254, A0A5E4ZDQ8)
  heme b + (2E,6E)-farnesyl diphosphate + H2O = Fe(II)-heme o + diphosphate [RHEA:28070]
